EMBL GEMs Lactobacillus saniviri JCM 17471 DSM 24301: genome-scale metabolic model of Lactobacillus saniviri JCM 17471 DSM 24301
Built automatically with CarveMe from the RefSeq genome (Machado et al. 2018, PMID 30192979).

The model has 902 reactions, 717 metabolites and 258 genes. Metabolites by compartment: cytosol 508, extracellular space 124, periplasm 85.
The model file names no subsystems; reactions are grouped by the subsystem or pathway that their identifiers have in BiGG, VMH, KEGG or MetaCyc, so a group may be only a fragment of its pathway.

Subsystems (reactions, genes):
- Exchange and demand reactions: 123, 0
- Cell Envelope Biosynthesis: 80, 14
- Glycerophospholipid metabolism: 63, 8
- Transport: 61, 24
- Alternate Carbon Metabolism: 54, 36
- Transport, Inner Membrane: 53, 20
- Nucleotide Salvage Pathway: 50, 18
- Cofactor and Prosthetic Group Biosynthesis: 40, 21
- Transport, extracellular: 33, 11
- Inorganic Ion Transport and Metabolism: 25, 6
- Transport, Outer Membrane Porin: 22, 1
- Purine and Pyrimidine Biosynthesis: 22, 15
- Methionine Metabolism: 16, 3
- Oxidative Phosphorylation: 15, 7
- Glycolysis / Gluconeogenesis: 14, 18
- Threonine and Lysine Metabolism: 10, 9
- Pyruvate metabolism: 9, 7
- Reactions with no subsystem: 9, 4
- Membrane Metabolism: 9, 1
- Membrane Lipid Metabolism: 8, 4
- Cysteine Metabolism: 8, 8
- Carbohydrates and related molecules: 8, 4
- Amino acids and related molecules: 7, 2
- Nucleotides and nucleic acids: 7, 5
- Arginine and proline metabolism: 6, 4
- Aromatic Compounds Degradation, B Ketoadipate pathway: 5, 2
- Butanoate metabolism: 5, 2
- Murein Recycling: 5, 1
- Methylglyoxal Metabolism: 5, 4
- Folate Metabolism: 5, 2
- Glycine and Serine Metabolism: 5, 6
- Pentose phosphate pathway: 5, 4
- Murein Biosynthesis: 5, 1
- Transport, Outer Membrane: 4, 1
- 4 hydroxyphenylacetate catabolism: 4, 1
- Nucleotide Metabolism: 4, 4
- Alanine and Aspartate Metabolism: 4, 3
- Tyrosine, Tryptophan, and Phenylalanine Metabolism: 4, 1
- Anaplerotic Reactions: 4, 3
- Galactose metabolism: 3, 2
- Valine, leucine, and isoleucine metabolism: 3, 1
- Citric Acid Cycle: 3, 1
- Pyrimidine metabolism: 3, 3
- Sterol Biosynthesis: 3, 1
- Vitamins and Cofactor Biosynthesis: 3, 1
- NAD Metabolism: 3, 3
- Tyrosine metabolism: 2, 1
- Nucleotides: 2, 1
- Purine metabolism: 2, 0
- Glycerolipid metabolism: 2, 4
- Aromatic Compound degradation: 2, 0
- Secondary transporters: 2, 0
- Membrane bioenergetics: 2, 4
- Fatty acid activation: 2, 0
- Fatty Acid Metabolism: 2, 0
- Fructose and mannose metabolism: 2, 2
- Biomass and maintenance functions: 2, 1
- Pentose and glucuronate interconversions: 2, 1
- Benzoate degradation: 1, 1
- Aminosugars metabolism: 1, 0
- Carbohydrate Metabolism: 1, 1
- Vitamins & Cofactor Biosynthesis: 1, 0
- Pyruvate Met: 1, 1
- Purine metabolism (De novo): 1, 2
- IMP Biosynthesis: 1, 0
- Stickland Reaction: 1, 0
- Starch metabolism: 1, 1
- ATP-driven transport: 1, 0
- Lysine biosynthesis: 1, 0
- Tetrahydrobiopterin: 1, 0
- Fatty Acid Degradation: 1, 0
- Fatty acid synthesis: 1, 0
- Energy Metabolism: 1, 0
- Glyoxylate Metabolism: 1, 0
- Glycogen Metabolism: 1, 1
- Terpenoid backbone biosynthesis: 1, 0
- Central Metabolism: 1, 1
- Starch and sucrose metabolism: 1, 1
- Polyprenyl Metabolism: 1, 0
- Nicotinate and nicotinamide metabolism: 1, 1
- Nitrogen metabolism: 1, 0
- Homogentisate Pathway: 1, 0
- Amino Acid Metabolism: 1, 0
- Propanoate metabolism: 1, 0
- Respiration: 1, 1
- Histidine metabolism: 1, 1
- Calvin cycle/Pentose phosphate pathway: 1, 0
- Raffinose Metabolism: 1, 2
- Alternate Carbon source: 1, 1
- Carbon fixation: 1, 0
- Glycogen and sucrose metabolism: 1, 0
- Glyoxylate and dicarboxylate metabolism: 1, 0
- Oxidoreduction of electron transfer metabolites: 1, 0
- SUC transport: 1, 0
- Glycine, serine, alanine, and threonine metabolism: 1, 0
- Nucleotide interconversion: 1, 0
- Thiamine metabolism: 1, 0
- Tryptophan metabolism: 1, 1
- Aminosugar metabolism: 1, 1

Biomass reaction Biomass reaction: 0.000215957 10-Formyltetrahydrofolate + 0.497466 L-Alanine + 0.000215957 S-Adenosyl-L-methionine + 0.286451 L-Arginine + 0.233442 L-Asparagine + 0.233442 L-Aspartate + 52.4155 ATP + 0.00504062 Calcium + 0.00504062 Chloride + 0.000557809 Coenzyme A + 9.68419e-05 Co2+ + 0.129292 CTP + 0.000686609 Cu2+ + 0.0886878 L-Cysteine + 0.0253397 DATP + 0.0261638 DCTP + 0.0261638 DGTP + 0.0253397 DTTP + 0.000215957 Flavin adenine dinucleotide oxidized + 0.00650293 Fe2+ + 0.00756142 Fe3+ + 0.254849 L-Glutamine + 0.254849 L-Glutamate + 0.59329 Glycine + 0.208303 GTP + 47.0666 H2O + 0.0917461 L-Histidine + 0.281354 L-Isoleucine + 0.189029 Potassium + 0.436303 L-Leucine + 0.332324 L-Lysine + 0.148832 L-Methionine + 0.00840103 Magnesium + 0.000215957 5,10-Methylenetetrahydrofolate + 0.000669178 Mn2+ + 9.68419e-05 Menaquinol 8 + 0.00177318 Nicotinamide adenine dinucleotide + 0.000432883 Nicotinamide adenine dinucleotide phosphate + 0.179414 L-Phenylalanine + 0.214074 L-Proline + 0.000215957 Pyridoxal 5'-phosphate + 0.000215957 Riboflavin + 0.208977 L-Serine + 0.004201 Sulfate + 0.000215957 5,6,7,8-Tetrahydrofolate + 0.000215957 Thiamine diphosphate + 0.245675 L-Threonine + 0.0550478 L-Tryptophan + 0.133541 L-Tyrosine + 0.0968419 Undecaprenyl-diphospho-N-acetylmuramoyl-(N-acetylglucosamine)-L-ala-D-glu-meso-2,6-diaminopimeloyl-D-ala-D-ala + 0.139553 UTP + 0.409798 L-Valine + 0.000330231 Zinc => 52.2462 ADP + 52.2462 H+ + 52.242 Phosphate + 0.749462 Diphosphate